Organism: Homo sapiens
Evidence: text mining, prediction, high-throughput screens or automatic expansion of pathway diagrams; not curated as such by hand

Text-mined or predicted regulation:
- E2F4 (Transcription factor E2F4) regulates transcription of [this gene product] [HTRIdb, PAZAR, DoRothEA confidence D; PMID 17531812]
- Transcription factors without a cited paper, each regulates transcription of [this gene product]: CTCF, TFAP2C [PAZAR, DoRothEA confidence D]

Target: LKAAEAR1
Identifier: Q8TD35
Protein name: Protein LKAAEAR1